Pathway: Carbon fixation in photosynthetic organisms - Brucella vulpis
KEGG pathway bvl00710
Organism: Brucella vulpis (Prokaryotes > Bacteria > Alphaproteobacteria > Brucella)
Projected from a reference pathway through KEGG orthologs, so not all of it need apply to this organism.
Class: Metabolism > Energy metabolism

[CAM (Crassulacean acid metabolism), light (module M00169, complete in this genome)]
1) (S)-Malate <=> Pyruvate + CO2. (S)-Malate + NADP+ <=> Pyruvate + CO2 + NADPH + H+ (R00216, EC 1.1.1.40). Catalysed by malate dehydrogenase (oxaloacetate-decarboxylating)(NADP+): BF3285c1_0537, BF3285c1_1828, BF3285c1_0538.
2) Pyruvate => Phosphoenolpyruvate. ATP + Pyruvate + Orthophosphate <=> AMP + Phosphoenolpyruvate + Diphosphate (R00206, EC 2.7.9.1). Catalysed by pyruvate, orthophosphate dikinase: ppdK (BF3285c1_0255).

[Reductive pentose phosphate cycle (Calvin cycle) (module M00165, partly present)]
1) CO2 + D-Ribulose 1,5-bisphosphate => 3-Phospho-D-glycerate. Reaction R00024. No gene is listed for this step.
2) 3-Phospho-D-glycerate => 3-Phospho-D-glyceroyl phosphate. ATP + 3-Phospho-D-glycerate <=> ADP + 3-Phospho-D-glyceroyl phosphate (R01512, EC 2.7.2.3). Catalysed by phosphoglycerate kinase: pgk (BF3285c1_1133).
3) 3-Phospho-D-glyceroyl phosphate => D-Glyceraldehyde 3-phosphate. D-Glyceraldehyde 3-phosphate + Orthophosphate + NAD+ <=> 3-Phospho-D-glyceroyl phosphate + NADH + H+ (R01061, EC 1.2.1.12). Catalysed by glyceraldehyde 3-phosphate dehydrogenase (phosphorylating): gap (BF3285c1_1134).
4) D-Glyceraldehyde 3-phosphate <=> Glycerone phosphate (R01015, EC 5.3.1.1). Catalysed by triosephosphate isomerase (TIM): tpiA (BF3285c1_1951).
5) D-Glyceraldehyde 3-phosphate + Glycerone phosphate => D-Fructose 1,6-bisphosphate. D-Fructose 1,6-bisphosphate <=> Glycerone phosphate + D-Glyceraldehyde 3-phosphate (R01068, EC 4.1.2.13). Catalysed by fructose-bisphosphate aldolase, class II: fbaA (BF3285c2_0395).
6) D-Fructose 1,6-bisphosphate => D-Fructose 6-phosphate. D-Fructose 1,6-bisphosphate + H2O <=> D-Fructose 6-phosphate + Orthophosphate (R00762, EC 3.1.3.11). Catalysed by fructose-1,6-bisphosphatase I: fbp (BF3285c2_0396); fructose-1,6-bisphosphatase II / sedoheptulose-1,7-bisphosphatase: glpX (BF3285c1_2083).
7) D-Fructose 6-phosphate + D-Glyceraldehyde 3-phosphate <=> D-Erythrose 4-phosphate + D-Xylulose 5-phosphate (R01067, EC 2.2.1.1). Catalysed by transketolase: tkt (BF3285c1_1135).
8) D-Erythrose 4-phosphate + Glycerone phosphate => Sedoheptulose 1,7-bisphosphate. Sedoheptulose 1,7-bisphosphate <=> Glycerone phosphate + D-Erythrose 4-phosphate (R01829, EC 4.1.2.13). Catalysed by fructose-bisphosphate aldolase, class II: fbaA.
9) From the product of step 7: D-Erythrose 4-phosphate + D-Fructose 6-phosphate => Sedoheptulose 7-phosphate + D-Glyceraldehyde 3-phosphate. Sedoheptulose 7-phosphate + D-Glyceraldehyde 3-phosphate <=> D-Erythrose 4-phosphate + D-Fructose 6-phosphate (R08575, EC 2.2.1.2). Catalysed by transaldolase: BF3285c1_1065.
10) From the product of step 8: Sedoheptulose 1,7-bisphosphate => Sedoheptulose 7-phosphate. Sedoheptulose 1,7-bisphosphate + H2O <=> Sedoheptulose 7-phosphate + Orthophosphate (R01845, EC 3.1.3.11, 3.1.3.37). Catalysed by fructose-1,6-bisphosphatase II / sedoheptulose-1,7-bisphosphatase: glpX.
11) Sedoheptulose 7-phosphate + D-Glyceraldehyde 3-phosphate <=> D-Ribose 5-phosphate + D-Xylulose 5-phosphate (R01641, EC 2.2.1.1). Catalysed by transketolase: tkt.
12) D-Ribose 5-phosphate <=> D-Ribulose 5-phosphate (R01056, EC 5.3.1.6). Catalysed by ribose 5-phosphate isomerase A: rpiA (BF3285c1_1820).
13) From the product of step 11: D-Xylulose 5-phosphate => D-Ribulose 5-phosphate. D-Ribulose 5-phosphate <=> D-Xylulose 5-phosphate (R01529, EC 5.1.3.1). Catalysed by ribulose-phosphate 3-epimerase: rpe (BF3285c1_1633).
14) D-Ribulose 5-phosphate => D-Ribulose 1,5-bisphosphate. Reaction R01523. No gene is listed for this step.

[Further reactions]
Oxaloacetate => (S)-Malate. (S)-Malate + NAD+ <=> Oxaloacetate + NADH + H+ (R00342, EC 1.1.1.37). Catalysed by malate dehydrogenase: mdh (BF3285c1_0615).
Oxaloacetate => Phosphoenolpyruvate. ATP + Oxaloacetate <=> ADP + Phosphoenolpyruvate + CO2 (R00341, EC 4.1.1.49). Catalysed by phosphoenolpyruvate carboxykinase (ATP): pckA (BF3285c1_0781).

[Modules complete in this genome]
CAM (Crassulacean acid metabolism), light (M00169)
